Protein lipoylation via endogenous pathway in Nocardioides ginsengisegetis

Class: Protein modification. Proteins placed by automatic annotation (unreviewed entries).

Sub-pathway: protein N(6)-(lipoyl)lysine from octanoyl-[acyl-carrier-protein]
Step 1 of 2: lipoyl(octanoyl) transferase (EC 2.3.1.181). Genes: lipB (FB382_001208, A0A7W3P8Z7)
  octanoyl-[ACP] + L-lysyl-[protein] = N(6)-octanoyl-L-lysyl-[protein] + holo-[ACP] + H(+) [RHEA:17665]
Step 2 of 2: lipoyl synthase (EC 2.8.1.8). Genes: lipA (FB382_001206, A0A7W3IYC7)
  [[Fe-S] cluster scaffold protein carrying a second [4Fe-4S](2+) cluster] + N(6)-octanoyl-L-lysyl-[protein] + 2 oxidized [2Fe-2S]-[ferredoxin] + 2 S-adenosyl-L-methionine + 4 H(+) = [[Fe-S] cluster scaffold protein] + N(6)-[(R)-dihydrolipoyl]-L-lysyl-[protein] + 4 Fe(3+) + 2 hydrogen sulfide + 2 5'-deoxyadenosine + 2 L-methionine + 2 reduced [2Fe-2S]-[ferredoxin] [RHEA:16585]
